Pathway: Glycerolipid metabolism - Maylandia zebra (zebra mbuna)
KEGG pathway mze00561
Organism: Maylandia zebra (zebra mbuna) (Eukaryotes > Animals > Fishes > other Teleostei)
The steps and any description are KEGG's general ones. This genome's genes are matched to them by orthology.
Class: Metabolism > Lipid metabolism

Triacylglycerol biosynthesis (module M00089, complete in this genome)
(1) sn-Glycerol 3-phosphate => 1-Acyl-sn-glycerol 3-phosphate. sn-Glycerol 3-phosphate + Acyl-CoA <=> 1-Acyl-sn-glycerol 3-phosphate + CoA (R00851, EC 2.3.1.15). Catalysed by glycerol-3-phosphate O-acyltransferase 1/2: gpam (101480029), gpat2 (101483931); glycerol-3-phosphate O-acyltransferase 3/4: gpat3 (101472673), gpat4 (101475977), gpat4 (101485036), agpat9l (101465064).
(2) 1-Acyl-sn-glycerol 3-phosphate => Phosphatidate. Phosphatidate + CoA <=> 1-Acyl-sn-glycerol 3-phosphate + Acyl-CoA (R02241, EC 2.3.1.51). Catalysed by lysophosphatidate acyltransferase: agpat2 (101480285); lysocardiolipin and lysophospholipid acyltransferase: lclat1 (101478345); lysophospholipid acyltransferase 1/2: mboat1 (101477417), mboat2b (101467566), mboat2a (101470756); lysophosphatidic acid acyltransferase / lysophosphatidylinositol acyltransferase: agpat3 (101468489), agpat4 (101486335); lysophosphatidiate acyltransferase: agpat5 (101468503).
(3) Phosphatidate => 1,2-Diacyl-sn-glycerol. Phosphatidate + H2O <=> 1,2-Diacyl-sn-glycerol + Orthophosphate (R02239, EC 3.1.3.4). Catalysed by phospholipid phosphatase: 101486446, plpp2a (101482065), plpp1a (101470399), plpp1b (101474940), plpp3 (101487182), ppap2d (101474878), plpp2b (101484801), 101465520; phosphatidate phosphatase LPIN: lpin2 (101477050), 101473778, lpin1b (101468750), lpin1a (101483039), lpin2 (101483340); diacylglycerol diphosphate phosphatase / phosphatidate phosphatase: plpp5 (101479121), plpp4 (101487773).
(4) 1,2-Diacyl-sn-glycerol => Triacylglycerol. Triacylglycerol + CoA <=> 1,2-Diacyl-sn-glycerol + Acyl-CoA (R02251, EC 2.3.1.20). Catalysed by diacylglycerol O-acyltransferase 1: 101473178, dgat1b (101487504), dgat1a (101469920), 112435568; diacylglycerol O-acyltransferase 2: dgat2 (101485008), mogat3b (101484727).

Acylglycerol degradation (module M00098, complete in this genome)
(1) Triacylglycerol => 1,2-Diacyl-sn-glycerol. Triacylglycerol + H2O <=> 1,2-Diacyl-sn-glycerol + Fatty acid (R02250, EC 3.1.1.3). Catalysed by bile salt-stimulated lipase: 101474786, 101475080; patatin-like phospholipase domain-containing protein 3: pnpla3 (101486959); patatin-like phospholipase domain-containing protein 2: 101482270, 101483520, pnpla2 (101470022); hepatic triacylglycerol lipase: lipca (101467652); endothelial lipase: lipg (101483929).
(2) 1,2-Diacyl-sn-glycerol => 1-Acylglycerol. 1,2-Diacyl-sn-glycerol + H2O <=> 1-Acylglycerol + Fatty acid (R02687, EC 3.1.1.3). Catalysed by bile salt-stimulated lipase: 101474786, 101475080; patatin-like phospholipase domain-containing protein 3: pnpla3; patatin-like phospholipase domain-containing protein 2: 101482270, 101483520, pnpla2; hepatic triacylglycerol lipase: lipca; endothelial lipase: lipg.
(3) 1-Acylglycerol => Glycerol. 1-Acylglycerol + H2O <=> Glycerol + Fatty acid (R01351, EC 3.1.1.23). Catalysed by acylglycerol lipase: mgll (101470425); abhydrolase domain-containing protein 16A: abhd16a (101472330).

Further reactions
- Glycerol => sn-Glycerol 3-phosphate. ATP + Glycerol <=> ADP + sn-Glycerol 3-phosphate (R00847, EC 2.7.1.30). Catalysed by glycerol kinase: 101467730, 101471943.
- 1-Acylglycerol => 1-Acyl-sn-glycerol 3-phosphate. ATP + 1-Acylglycerol <=> ADP + 1-Acyl-sn-glycerol 3-phosphate (R02757, EC 2.7.1.94). Catalysed by acylglycerol kinase: agk (101476009).
- 1-Acylglycerol => 1,2-Diacyl-sn-glycerol. Acyl-CoA + 1-Acylglycerol <=> CoA + 1,2-Diacyl-sn-glycerol (R03755, EC 2.3.1.22). Catalysed by 2-acylglycerol O-acyltransferase 2: mogat2 (101485302), mogat3a (101474401).
- 1,2-Diacyl-sn-glycerol => Phosphatidate. ATP + 1,2-Diacyl-sn-glycerol <=> ADP + Phosphatidate (R02240, EC 2.7.1.107). Catalysed by diacylglycerol kinase (ATP): si:dkey-172j4.3 (101468909), dgkh (101480955), dgkd (101486869), dgki (101479714), dgkg (101478098), dgkab (101487901), 101483724, dgke (101476650), dgkb (101471019), dgkq (101486786), dgkaa (101486636), dgkzb (101484485).
- Digalactosyl-diacylglycerol => 1,2-Diacyl-3-beta-D-galactosyl-sn-glycerol. Digalactosyl-diacylglycerol + H2O <=> 1,2-Diacyl-3-beta-D-galactosyl-sn-glycerol + D-Galactose (R04470, EC 3.2.1.22). Catalysed by alpha-galactosidase: gla (101473091).
- Triacylglycerol => Fatty acid + 1,2-Diacyl-sn-glycerol. Glycerol + Fatty acid <=> Triacylglycerol (R01350, EC 3.1.1.34). Catalysed by lipoprotein lipase: lpl2a (101478316), lpla (101478598).
- 1-Acylglycerol => 1,2-Diacyl-sn-glycerol. 2,3-Dehydroacyl-CoA + 1-Acylglycerol <=> CoA + 1,2-Diacyl-sn-glycerol (R03756, EC 2.3.1.22). Catalysed by 2-acylglycerol O-acyltransferase 2: mogat2, mogat3a.
- Glycerone => Glycerone phosphate. ATP + Glycerone <=> ADP + Glycerone phosphate (R01011, EC 2.7.1.29). Catalysed by triose/dihydroxyacetone kinase / FAD-AMP lyase (cyclizing): tkfc (101472672).
- Glycerol <=> D-Glyceraldehyde. Glycerol + NAD+ <=> D-Glyceraldehyde + NADH + H+ (R01036, EC 1.1.1.21). Catalysed by aldehyde reductase: 101477205.
- D-Glyceraldehyde <=> D-Glycerate. D-Glyceraldehyde + NAD+ + H2O <=> D-Glycerate + NADH + H+ (R01752, EC 1.2.1.3). Catalysed by aldehyde dehydrogenase (NAD+): aldh16a1 (101470125), aldh2 (101468171), 101478333, 101478994, aldh3a2b (101479424); aldehyde dehydrogenase family 9 member A1: aldh9a1b (101480450), 101486789, 106676834; aldehyde dehydrogenase family 7 member A1: aldh7a1 (101482988).
- D-Glycerate => 2-Phospho-D-glycerate. D-Glycerate + ATP <=> 2-Phospho-D-glycerate + ADP (R08572, EC 2.7.1.165). Catalysed by glycerate 2-kinase: glyctk (101477451).
- Glycerol <=> D-Glyceraldehyde. Glycerol + NADP+ <=> D-Glyceraldehyde + NADPH + H+ (R01041, EC 1.1.1.2, 1.1.1.21). Catalysed by alcohol dehydrogenase (NADP+): akr1a1b (101476039), akr1a1a (101467748); aldehyde reductase: 101477205.

Compounds on the reference map, across all species
UDP-glucose; Acyl-CoA; sn-Glycerol 3-phosphate; D-Glucose 1-phosphate; Glycerone phosphate; Glycerol; Fatty acid; Acyl-[acyl-carrier protein]; Glycerone; 3-Phospho-D-glycerate; D-Glycerate; Phosphatidate; Triacylglycerol; D-Glyceraldehyde; 2-Phospho-D-glycerate; 1,2-Diacyl-sn-glycerol; 1-Acyl-sn-glycerol 3-phosphate; 3-Hydroxypropanal; 1-Acylglycerol; Acyl phosphate; Propane-1,3-diol; 1,2-Diacyl-3-beta-D-galactosyl-sn-glycerol; 3-D-Glucosyl-1,2-diacylglycerol; 2-Acyl-3-O-(beta-D-galactosyl)-sn-glycerol; 1,2-Diacyl-3-[3-(alpha-D-N-acetylneuraminyl)-beta-D-galactosyl]-sn-glycerol; 3-beta-D-Galactosyl-sn-glycerol; Digalactosyl-diacylglycerol; Acyl1-monogalactosyl-diacylglycerol; Diglucosyldiacylglycerol; Glycerophosphoglycoglycerolipid; Lipoteichoic acid; 1,2-Diacyl-3-alpha-D-glucosyl-sn-glycerol; alpha-Kojibiosyldiacylglycerol; UDP-6-sulfoquinovose; Sulfoquinovosyldiacylglycerol; Glycerophosphoglycoglycerolipid; Lipoteichoic acid; 1,2-Diacyl-3-O-[beta-D-galactosyl-(1->6)-beta-D-galactosyl]-sn-glycerol

Modules complete in this genome
- Acylglycerol degradation (M00098)
- Triacylglycerol biosynthesis (M00089)

Related pathways
- Glycolysis / Gluconeogenesis; Fatty acid degradation; Glycerophospholipid metabolism
